Protein lipoylation via endogenous pathway in Halorubrum salinarum

Class: Protein modification. Proteins placed by automatic annotation (unreviewed entries).

Sub-pathway: protein N(6)-(lipoyl)lysine from octanoyl-[acyl-carrier-protein]
Step 2 of 2: lipoyl synthase (EC 2.8.1.8). Genes: lipA (HPS36_10025, A0A7D3YAX7)
  [[Fe-S] cluster scaffold protein carrying a second [4Fe-4S](2+) cluster] + N(6)-octanoyl-L-lysyl-[protein] + 2 oxidized [2Fe-2S]-[ferredoxin] + 2 S-adenosyl-L-methionine + 4 H(+) = [[Fe-S] cluster scaffold protein] + N(6)-[(R)-dihydrolipoyl]-L-lysyl-[protein] + 4 Fe(3+) + 2 hydrogen sulfide + 2 5'-deoxyadenosine + 2 L-methionine + 2 reduced [2Fe-2S]-[ferredoxin] [RHEA:16585]
